FoF1-type ATP synthase in Haliangium ochraceum DSM 14365

Genome GCF_000024805.1 (Myxococcota); 8 of 12 orthologous groups present.

- AtpA, FoF1-type ATP synthase, alpha subunit (COG0056; EC 7.1.2.2): HOCH_RS30140 (WP_012831131.1, 512 aa)
  ATP + H2O + 4 H(+)(in) = ADP + phosphate + 5 H(+)(out)
- AtpD, FoF1-type ATP synthase, beta subunit (COG0055; EC 7.1.2.2): HOCH_RS30130 (WP_012831129.1, 481 aa)
  ATP + H2O + 4 H(+)(in) = ADP + phosphate + 5 H(+)(out)
- AtpG, FoF1-type ATP synthase, gamma subunit (COG0224; EC 7.1.2.2): HOCH_RS30135 (WP_012831130.1, 305 aa)
  ATP + H2O + 4 H(+)(in) = ADP + phosphate + 5 H(+)(out)
- AtpH, FoF1-type ATP synthase, delta subunit (COG0712; EC 7.1.2.2): HOCH_RS30145 (WP_012831132.1, 179 aa)
  ATP + H2O + 4 H(+)(in) = ADP + phosphate + 5 H(+)(out)
- AtpC, FoF1-type ATP synthase, epsilon subunit (COG0355; EC 7.1.2.2): HOCH_RS30125 (WP_012831128.1, 140 aa)
  ATP + H2O + 4 H(+)(in) = ADP + phosphate + 5 H(+)(out)
- AtpB, FoF1-type ATP synthase, membrane subunit a (COG0356; EC 7.1.2.2): HOCH_RS22090 (WP_012829563.1, 258 aa)
  ATP + H2O + 4 H(+)(in) = ADP + phosphate + 5 H(+)(out)
- AtpF, FoF1-type ATP synthase, membrane subunit b or b' (COG0711; EC 7.1.2.2): HOCH_RS30150 (WP_012831133.1, 264 aa), HOCH_RS30155 (WP_012831134.1, 154 aa)
  ATP + H2O + 4 H(+)(in) = ADP + phosphate + 5 H(+)(out)
- AtpE, FoF1-type ATP synthase, membrane subunit c/Archaeal/vacuolar-type H+-ATPase, subunit K (COG0636; EC 7.1.2.2): HOCH_RS22085 (WP_012829562.1, 114 aa)
  ATP + H2O + 4 H(+)(in) = ADP + phosphate + 5 H(+)(out)
Not found in this genome: AtpI (COG3312), AtpZ (COG5336), Atp1 (COG5756), AtpR (COG5757)
